Na+-translocating Fd:NADH oxidoreductase in Thermotoga maritima MSB8

Genome GCF_000008545.1 (Thermotogota); 6 of 6 orthologous groups present.

- RnfA, Na+-translocating ferredoxin:NAD+ oxidoreductase RNF, RnfA subunit (COG4657; EC 7.2.1.2): TM_RS01280 (WP_004082952.1, 191 aa)
- RnfB, Na+-translocating ferredoxin:NAD+ oxidoreductase RNF, RnfB subunit (COG2878; EC 7.2.1.2): TM_RS01285 (WP_004082953.1, 97 aa)
- RnfC, Na+-translocating ferredoxin:NAD+ oxidoreductase  RNF, RnfC subunit (COG4656; EC 7.2.1.2): TM_RS01260 (WP_004082948.1, 435 aa)
- RnfD, Na+-translocating ferredoxin:NAD+ oxidoreductase  RNF, RnfD subunit (COG4658; EC 7.2.1.2): TM_RS01265 (WP_004082949.1, 318 aa)
- RnfE, Na+-translocating ferredoxin:NAD+ oxidoreductase  RNF, RnfE subunit (COG4660; EC 7.2.1.2): TM_RS01275 (WP_004082951.1, 200 aa)
- RnfG, Na+-translocating ferredoxin:NAD+ oxidoreductase RNF, RnfG subunit (COG4659; EC 7.2.1.2): TM_RS01270 (WP_004082950.1, 224 aa)
